A KEGG organism pathway
Organism: Pseudomonas kurunegalensis (Prokaryotes > Bacteria > other Gammaproteobacteria > Pseudomonas)
Genes are placed on KEGG's reference pathway by orthology. The organism may not use every step.

## Reaction sequence 1
1. GTP => 2,5-Diamino-6-(5-phospho-D-ribosylamino)pyrimidin-4(3H)-one. GTP + 4 H2O <=> Formate + 2,5-Diamino-6-(5-phospho-D-ribosylamino)pyrimidin-4(3H)-one + 2 Orthophosphate (R00425, EC 3.5.4.25). Catalysed by GTP cyclohydrolase II: ribA (QQ992_02920); 3,4-dihydroxy 2-butanone 4-phosphate synthase / GTP cyclohydrolase II: ribBA (QQ992_02890), ribBA (QQ992_16245).
2. 2,5-Diamino-6-(5-phospho-D-ribosylamino)pyrimidin-4(3H)-one => 5-Amino-6-(5'-phosphoribosylamino)uracil. 2,5-Diamino-6-(5-phospho-D-ribosylamino)pyrimidin-4(3H)-one + H2O <=> 5-Amino-6-(5'-phosphoribosylamino)uracil + Ammonia (R03459, EC 3.5.4.26). Catalysed by diaminohydroxyphosphoribosylaminopyrimidine deaminase / 5-amino-6-(5-phosphoribosylamino)uracil reductase: ribD (QQ992_02880).
3. 5-Amino-6-(5'-phosphoribosylamino)uracil => 5-Amino-6-(5'-phospho-D-ribitylamino)uracil. 5-Amino-6-(5'-phospho-D-ribitylamino)uracil + NADP+ <=> 5-Amino-6-(5'-phosphoribosylamino)uracil + NADPH + H+ (R03458, EC 1.1.1.193). Catalysed by diaminohydroxyphosphoribosylaminopyrimidine deaminase / 5-amino-6-(5-phosphoribosylamino)uracil reductase: ribD.
4. 5-Amino-6-(5'-phospho-D-ribitylamino)uracil => 5-Amino-6-(1-D-ribitylamino)uracil. 5-Amino-6-(5'-phospho-D-ribitylamino)uracil + H2O <=> 5-Amino-6-(1-D-ribitylamino)uracil + Orthophosphate (R07280, EC 3.1.3.104). Catalysed by FMN hydrolase / 5-amino-6-(5-phospho-D-ribitylamino)uracil phosphatase: QQ992_27165.
5. New starting compound: D-Ribulose 5-phosphate => L-3,4-Dihydroxybutan-2-one 4-phosphate. D-Ribulose 5-phosphate <=> L-3,4-Dihydroxybutan-2-one 4-phosphate + Formate (R07281, EC 4.1.99.12). Catalysed by 3,4-dihydroxy 2-butanone 4-phosphate synthase: ribB (QQ992_02950); 3,4-dihydroxy 2-butanone 4-phosphate synthase / GTP cyclohydrolase II: ribBA.
6. 5-Amino-6-(1-D-ribitylamino)uracil + L-3,4-Dihydroxybutan-2-one 4-phosphate => 6,7-Dimethyl-8-(D-ribityl)lumazine. 5-Amino-6-(1-D-ribitylamino)uracil + L-3,4-Dihydroxybutan-2-one 4-phosphate <=> 6,7-Dimethyl-8-(D-ribityl)lumazine + 2 H2O + Orthophosphate (R04457, EC 2.5.1.78). Catalysed by 6,7-dimethyl-8-ribityllumazine synthase: ribE (QQ992_02895).
7. 6,7-Dimethyl-8-(D-ribityl)lumazine => Riboflavin. 2 6,7-Dimethyl-8-(D-ribityl)lumazine <=> Riboflavin + 5-Amino-6-(1-D-ribitylamino)uracil (R00066, EC 2.5.1.9). Catalysed by riboflavin synthase: QQ992_02885, QQ992_14085.
8. Riboflavin => FMN. ATP + Riboflavin <=> ADP + FMN (R00549, EC 2.7.1.26). Catalysed by riboflavin kinase / FMN adenylyltransferase: ribF (QQ992_03380).
9. FMN => FAD. ATP + FMN <=> Diphosphate + FAD (R00161, EC 2.7.7.2). Catalysed by riboflavin kinase / FMN adenylyltransferase: ribF.

## Further reactions
FMN => Riboflavin. FMN + H2O <=> Riboflavin + Orthophosphate (R00548, EC 3.1.3.102). Catalysed by FMN hydrolase / 5-amino-6-(5-phospho-D-ribitylamino)uracil phosphatase: QQ992_27165.
FMN => Reduced FMN. Reduced FMN + NAD+ <=> FMN + NADH + H+ (R05705, EC 1.5.1.36). Catalysed by 4-hydroxyphenylacetate 3-hydroxylase, reductase component: QQ992_17490, QQ992_17650.
Reduced FMN => Dimethylbenzimidazole. Reduced FMN + Oxygen <=> Dimethylbenzimidazole + D-Erythrose 4-phosphate + H2O (R09083, EC 1.13.11.79). Catalysed by 5,6-dimethylbenzimidazole synthase: bluB (QQ992_06435).
Dimethylallyl phosphate + Reduced FMN => Prenylated FMNH2. Dimethylallyl phosphate + Reduced FMN <=> Prenylated FMNH2 + Orthophosphate (R11225, EC 2.5.1.129). Catalysed by flavin prenyltransferase: ubiX (QQ992_03080).
FMN => Reduced FMN. Reduced FMN + NADP+ <=> FMN + NADPH + H+ (R05706, EC 1.5.1.38). Catalysed by FMN reductase: ssuE (QQ992_01050), msuE (QQ992_15900).
Riboflavin => Reduced riboflavin. Reduced riboflavin + NAD+ <=> Riboflavin + NADH + H+ (R09750, EC 1.5.1.36). Catalysed by 4-hydroxyphenylacetate 3-hydroxylase, reductase component: QQ992_17490, QQ992_17650.
FAD => FADH2. FADH2 + NAD+ <=> FAD + NADH + H+ (R09748, EC 1.5.1.36). Catalysed by 4-hydroxyphenylacetate 3-hydroxylase, reductase component: QQ992_17490, QQ992_17650.
Dimethylallyl diphosphate => Dimethylallyl phosphate. Dimethylallyl diphosphate + H2O <=> Dimethylallyl phosphate + Orthophosphate (R12896, EC 3.6.1.-). Catalysed by ADP-ribose diphosphatase: QQ992_25540.

The pathway described above: Riboflavin metabolism - Pseudomonas kurunegalensis
KEGG pathway pkk00740
Class: Metabolism > Metabolism of cofactors and vitamins

## Modules complete in this genome
Riboflavin biosynthesis, plants and bacteria, GTP => riboflavin/FMN/FAD (M00125)
